Toll-like receptor signaling pathway - Montipora capricornis (leaf plate montipora)
KEGG pathway mcaz04620
Organism: Montipora capricornis (leaf plate montipora) (Eukaryotes > Animals > other Eumetazoa > Cnidarians)
Projected from a reference pathway through KEGG orthologs, so not all of it need apply to this organism.
Only part of this genome's gene assignments is listed here.
Class: Organismal Systems > Immune system

Interactions and regulation (reference wiring, genes placed by orthology):
* 138059481 [RAC1] activates 138051827 [PIK3CA_B_D]/138022949 [PIK3R1_2_3].
* 138051827 [PIK3CA_B_D]/138022949 [PIK3R1_2_3] indirectly activates 138049934 [AKT].
* 138049934 [AKT] indirectly activates 138019162 [NFKB1].
* 138019162 [NFKB1] induces expression of 138029807 [TNF].
* 138039157 [MYD88] activates 138015990 [FADD].
* 138015990 [FADD] activates 138051463 [CASP8].
* 138039157 [MYD88] activates 138013913 [TRAF6] group (138013913 [TRAF6], 138015079 [TRAF6], 138029619 [TRAF6], 138030928 [TRAF6], 138031900 [TRAF6], 138035098 [TRAF6], 138037803 [TRAF6], 138059130 [TRAF6]).
* 138019323 [IKBKA] activates 138019162 [NFKB1].
* 138060227 [MAP2K4]/138024113 [MAP2K7] phosphorylates 138032090 [JNK].
* 138032090 [JNK] phosphorylates 138024211 [JUN].
* 138024211 [JUN] induces expression of 138029807 [TNF].
* 138038471 [MAP2K1] phosphorylates 138045606 [ERK].
* 138045606 [ERK] activates 138024211 [JUN].
* 138057222 [P38] activates 138024211 [JUN].
* 138020271 [TRAF3] group (138020271 [TRAF3], 138026545 [TRAF3], 138027404 [TRAF3], 138028278 [TRAF3], 138029617 [TRAF3], 138031474 [TRAF3], 138034540 [TRAF3]) activates 138056778 [TBK1].

Genes:
* 138051827: phosphatidylinositol-4,5-bisphosphate 3-kinase catalytic subunit alpha/beta/delta [K00922; EC 2.7.1.153]
* 138015990: FAS-associated death domain protein [K02373]
* 138019162: nuclear factor NF-kappa-B p105 subunit [K02580]
* 138022949: phosphoinositide-3-kinase regulatory subunit alpha/beta/delta [K02649]
* 138029807: tumor necrosis factor superfamily, member 2 [K03156]
* 138020271: TNF receptor-associated factor 3-like [K03174]
* 138026545: TNF receptor-associated factor 3-like [K03174]
* 138027404: TNF receptor-associated factor 3-like [K03174]
* 138028278: TNF receptor-associated factor 3-like isoform X1 [K03174]
* 138029617: TNF receptor-associated factor 3-like [K03174]
* 138031474: TNF receptor-associated factor 2-like isoform X1 [K03174]
* 138034540: TNF receptor-associated factor 3-like isoform X1 [K03174]
* 138013913: TNF receptor-associated factor 6-like [K03175; EC 2.3.2.27]
* 138015079: TNF receptor-associated factor 6-like isoform X1 [K03175; EC 2.3.2.27]
* 138029619: TNF receptor-associated factor 6-like [K03175; EC 2.3.2.27]
* 138030928: TNF receptor-associated factor 6-like [K03175; EC 2.3.2.27]
* 138031900: TNF receptor-associated factor 6-like [K03175; EC 2.3.2.27]
* 138035098: TNF receptor-associated factor 6-like isoform X1 [K03175; EC 2.3.2.27]
* 138037803: TNF receptor-associated factor 6-like [K03175; EC 2.3.2.27]
* 138059130: TNF receptor-associated factor 6-like [K03175; EC 2.3.2.27]
* 138038471: mitogen-activated protein kinase kinase 1 [K04368; EC 2.7.12.2]
* 138045606: mitogen-activated protein kinase 1/3 [K04371; EC 2.7.11.24]
* 138059481: Ras-related C3 botulinum toxin substrate 1 [K04392]
* 138051463: caspase-1-like isoform X1 [K04398; EC 3.4.22.61]
* 138059434: TAK1-binding protein 1 [K04403]
* 138060227: mitogen-activated protein kinase kinase 4 [K04430; EC 2.7.12.2]
* 138024113: mitogen-activated protein kinase kinase 7 [K04431; EC 2.7.12.2]
* 138032090: mitogen-activated protein kinase 8/9/10 (c-Jun N-terminal kinase) [K04440; EC 2.7.11.24]
* 138057222: p38 MAP kinase [K04441; EC 2.7.11.24]
* 138024211: transcription factor Jun-like [K04448]
* 138049934: RAC serine/threonine-protein kinase [K04456; EC 2.7.11.1]
* 138019323: inhibitor of nuclear factor kappa-B kinase subunit alpha [K04467; EC 2.7.11.10]
* 138039157: myeloid differentiation primary response protein MyD88-like isoform X1 [K04729]
* 138040871: toll-interacting protein [K05402]
* 138056778: TANK-binding kinase 1 [K05410; EC 2.7.11.10]
